# KEGG_RIBONUCLEASE_H2_SUBUNIT_C

Organism: Populus trichocarpa
Source: PlantGSEA

ribonuclease H2 subunit C

Genes (2):
- Potri.012G120100
- Potri.T088400
